L-serine biosynthesis in Frischella perrara

Class: Amino-acid biosynthesis. Proteins placed by automatic annotation (unreviewed entries).

Sub-pathway: L-serine from 3-phospho-D-glycerate
Step 1 of 3: phosphoglycerate dehydrogenase (EC 1.1.1.95); 2-oxoglutarate reductase (EC 1.1.1.399). Genes: FPB0191_00015 (A0A0A7RXE5)
  (2R)-3-phosphoglycerate + NAD(+) = 3-phosphooxypyruvate + NADH + H(+) [RHEA:12641]
  (R)-2-hydroxyglutarate + NAD(+) = 2-oxoglutarate + NADH + H(+) [RHEA:49612]
Step 2 of 3: phosphoserine transaminase (EC 2.6.1.52). Genes: serC (FPB0191_01381, A0A0A7S0V6)
  O-phospho-L-serine + 2-oxoglutarate = 3-phosphooxypyruvate + L-glutamate [RHEA:14329]
  4-(phosphooxy)-L-threonine + 2-oxoglutarate = (R)-3-hydroxy-2-oxo-4-phosphooxybutanoate + L-glutamate [RHEA:16573]
Step 3 of 3: phosphoserine phosphatase (EC 3.1.3.3). Genes: FPB0191_00305 (A0A0A7RY05)
  O-phospho-L-serine + H2O = L-serine + phosphate [RHEA:21208]
  O-phospho-D-serine + H2O = D-serine + phosphate [RHEA:24873]
